Organism: Limosilactobacillus equigenerosi DSM 18793 = JCM 14505. Proteins placed by automatic annotation (unreviewed entries).

Member: dTDP-4-dehydrorhamnose 3,5-epimerase (EC 5.1.3.13). Genes: FC21_GL000353 (A0A0R1ULT3)
  dTDP-4-dehydro-6-deoxy-alpha-D-glucose = dTDP-4-dehydro-beta-L-rhamnose [RHEA:16969]
Other members. Genes: FC21_GL000351 (A0A0R1UFX0)

Pathway: dTDP-L-rhamnose biosynthesis (carbohydrate biosynthesis) in Limosilactobacillus equigenerosi DSM 18793 = JCM 14505.
